EMBL GEMs Methylosinus trichosporium OB3b: Pyruvate metabolism
Organism: Methylosinus trichosporium OB3b
5 reactions and 5 genes.
The model file names no subsystems; reactions are grouped by the subsystem or pathway that their identifiers have in BiGG, VMH, KEGG or MetaCyc, so a group may be only a fragment of its pathway.

- Acetate + ATP ⇌ Acetyl phosphate + ADP in the cytosol. Acetate kinase (EC 2.7.2.15), encoded by WP_003610091.1.
- Acetyl-CoA + Phosphate ⇌ Acetyl phosphate + Coenzyme A in the cytosol. Phosphotransacetylase (EC 2.3.1.8), encoded by WP_003610089.1.
- Acetate + ATP + Coenzyme A → Acetyl-CoA + AMP + Diphosphate in the cytosol. Acetyl-CoA synthetase (EC 6.2.1.1), encoded by WP_003611425.1 or WP_003614138.1 or WP_004448486.1.
- Acetol + H+ + Nicotinamide adenine dinucleotide phosphate - reduced → (S)-Propane-1,2-diol + Nicotinamide adenine dinucleotide phosphate in the cytosol. Aldose reductase (acetol), no gene assigned.
- L-Lactate ⇌ D-Lactate in the cytosol. Lactate racemase (EC 5.1.2.1), no gene assigned.